RNA biosynthesis > DNA-dependent RNA polymerase (Pol) complexes > Pol I-V shared regulatory components > subunit 9
Gossypium hirsutum, MapMan bin assignment (PLAZA 5.0)

Identifier: 15.1.6.7
Parent bin: RNA biosynthesis > DNA-dependent RNA polymerase (Pol) complexes > Pol I-V shared regulatory components

Genes assigned to this bin (2):
- Gohir.A01G034300
- Gohir.D01G023535
